Sulfatase and aromatase pathway
Bos taurus pathway, WikiPathways WP5368
This pathway was inferred from Homo sapiens pathway WP5368.gpml (WP5368_r134449) with a 86.0% conversion rate.
Classified as: ovary epithelial cancer; cancer pathway; disease pathway; sex steroids signaling pathway; steroid biosynthetic pathway

The intratumoral production of estradiol-17beta (E2) from circulating steroid hormone precursors plays an essential role in estrogen-related breast and epithelial ovarian cancer (EOC). There are two possible pathways producing E2, one being the sulfatase pathway starting from estrone sulfate, and one being the aromatase pathway which starts with DHEA-S. Both routes rely on two crucial enzymes: STS for estrogen activation and SULT1E1 for inactivation. Research indicates that an increased STS expression and E2 production is associated with cancer progression. However, sulfonation of E2 via SULT1E1 not only reduces proliferative effects of estrogens on hormone-sensitive tumor cells, but also generates water-soluble estrogen sulfates consequently leading to an increased excretion of sulfonated E2. This helps preventing a metabolic activation of the hormone into potentially mutagenic catechol metabolites. Thus, targeting estrogen-modifying enzymes is a potential endocrine therapy strategy for patients with estrogen-sensitive EOC.

This pathway is based on Figure 1 from: Mungenast, F., Aust, S., Vergote, I., Vanderstichele, A., Sehouli, J., Braicu, E., Mahner, S., Castillo‑Tong, D. C., Zeillinger, R., Thalhammer, T."Clinical significance of the estrogen-modifying enzymes steroid sulfatase and estrogen sulfotransferase in epithelial ovarian cancer". Oncology Letters 13, no. 6 (2017): 4047-4054. https://doi.org/10.3892/ol.2017.5969

Interactions:
- estrone sulphate -> estrone sulphate (catalysed by (SLCO1B3 (SLCO1B2), SLCO4A1, SLCO2B1, SLCO4C1, SLCO1A2))
- estrone sulphate => estrone (catalysed by STS)
- estrone + NADH dianion => Estradiol-17beta + NAD anion (catalysed by HSD17B1)
- estrone + PAPS(4-) => estrone sulphate + PAP (catalysed by SULT1E1; Rhea 15973)
- Estradiol-17beta -> Estradiol-17beta [nucleus]
- Estradiol-17beta + PAPS(4-) => estradiol 3-sulphate + PAP (catalysed by SULT1E1; Rhea 51076)
- Estradiol-17beta + NAD anion => estrone + NADH dianion (catalysed by HSD17B2)
- Estradiol-17beta [nucleus] binds (ESR2, ESR1)
- estradiol 3-sulphate => Estradiol-17beta (catalysed by STS)
- DHEA-S -> DHEA-S (catalysed by (SLCO1A2, SLCO1B3 (SLCO1B2), SLCO2B1))
- DHEA-S => DHEA (catalysed by STS)
- DHEA => Androstenedione (catalysed by HSD3B1)
- DHEA + PAPS(4-) => DHEA-S + PAP (catalysed by SULT1E1; Rhea 51216)
- Androstenedione + NADPH tetraanion => testosterone + NADP trianion (catalysed by HSD17B3)
- testosterone => Estradiol-17beta (catalysed by CYP19A1)

Genes and proteins (14): SULT1E1, STS, HSD17B1, HSD3B1, SLCO1B2, HSD17B2, SLCO4A1, ESR2, CYP19A1, SLCO2B1, ESR1, HSD17B3, SLCO1A2, SLCO4C1

Metabolites: NADH dianion, estrone, estradiol 3-sulphate, NAD anion, Estradiol-17beta, NADPH tetraanion, DHEA-S, PAP, DHEA, PAPS(4-), Androstenedione, NADP trianion, estrone sulphate, testosterone

Diagram labels: Aromatase pathway; Sulfatase pathway
Notes on components:
- PAP: Adenosine 3',5'-bismonophosphate
References:
- Secky L et al. (2013) The sulfatase pathway for estrogen formation: targets for the treatment and diagnosis of hormone-associated tumors. J Drug Deliv. PMID 23476785
- Mungenast F et al. (2017) Clinical significance of the estrogen-modifying enzymes steroid sulfatase and estrogen sulfotransferase in epithelial ovarian cancer. Oncol Lett. PMID 28588698